Target: ARHGEF3
Organism: Homo sapiens
Evidence: text mining, prediction, high-throughput screens or automatic expansion of pathway diagrams; not curated as such by hand
Identifier: Q9NR81
Protein name: Rho guanine nucleotide exchange factor 3

Text-mined or predicted regulation:
AR (Androgen receptor) regulates transcription of ARHGEF3 [HTRIdb, ReMap, DoRothEA confidence D; PMID 20610535]
Transcription factors without a cited paper, each regulates transcription of ARHGEF3: ARID3A, ARNT, ASCL1, ATF2, ATF3, BATF, BCL11A, BCL6, BHLHE22, CEBPB, CREB1, CREM, CXXC4, EBF1, ELF1, EOMES, ERG, ESRRA, ETV4, ETV6, FOSL1, FOSL2, FOXA2, FOXM1, FOXP1, GABPA, GATA1, GATA4, GATA6, GRHL2, GTF2B, HNF4G, HOXB13, HSF1, IRF4, JUN, JUNB, JUND, KLF4, KLF9, LHX2, LYL1, MAFB, MEF2B, MEIS1, MEIS2, MNT, MYB, MYBL2, MYOD1, NFIC, NFKB1, NFKB2, NFYB, NR2F2, NR2F6, NR4A1, OTX2, PAX5, PAX6, PBX3, PPARG, PRDM1, RELA, RUNX2, RUNX3, RXRA, SIX2, SOX10, SOX11, SOX13, SP1, SPIB, STAT3, STAT5A, STAT5B, TBX21, TCF3, TCF7, TCF7L2, TEAD1, TEAD4, TERF1, TERF2, TFAP2A, TFAP4, TWIST1, USF1, USF2, XBP1, YY1, ZBED1, ZC3H8, ZEB1, ZNF175, ZNF217, ZNF384, ZNF750, ZNF92, ZZZ3 [ReMap, DoRothEA confidence D]; BACH2, MAF, MAFF, MAFG, RBPJ, SNAI2 [HOCOMOCO, ReMap, DoRothEA confidence C]; BHLHE40, FLI1, SMAD1, TCF12 [ARACNe-GTEx, ReMap, DoRothEA confidence C]; CEBPA, CTCF, FOS, FOXA1, GATA2, GATA3, HNF4A, MITF, RUNX1, SPI1, STAT1, TAL1, TFAP2C, TP53 [PAZAR, ReMap, DoRothEA confidence B]; E2F1, EGR1, ESR1 [PAZAR, DoRothEA confidence D]; ETS1 [ARACNe-GTEx, PAZAR, ReMap, DoRothEA confidence B]; FOXO1, MAFK, MAX, MYC, PDX1, SMAD3 [JASPAR, ReMap, DoRothEA confidence C]; MEF2A, MEF2C, MXI1, MYCN, POU2F2 [HOCOMOCO, JASPAR, ReMap, DoRothEA confidence C]